NAD(+) biosynthesis in Stieleria varia

Class: Cofactor biosynthesis. Proteins placed by automatic annotation (unreviewed entries).

Sub-pathway: iminoaspartate from L-aspartate (oxidase route)
Step 1 of 1: L-aspartate oxidase (EC 1.4.3.16). Genes: nadB (Pla52n_53150, A0A5C6A3L5)
  L-aspartate + O2 = iminosuccinate + H2O2 [RHEA:25876]

Sub-pathway: quinolinate from iminoaspartate
Step 1 of 1: quinolinate synthase (EC 2.5.1.72). Genes: nadA (Pla52n_21020, A0A5C6B4H6)
  iminosuccinate + dihydroxyacetone phosphate = quinolinate + phosphate + 2 H2O + H(+) [RHEA:25888]

Sub-pathway: nicotinate D-ribonucleotide from quinolinate
Step 1 of 1: nicotinate-nucleotide diphosphorylase (carboxylating) (EC 2.4.2.19). Genes: nadC (Pla52n_14070, A0A5C6B2L3)
  nicotinate beta-D-ribonucleotide + CO2 + diphosphate = quinolinate + 5-phospho-alpha-D-ribose 1-diphosphate + 2 H(+) [RHEA:12733]

Sub-pathway: deamido-NAD(+) from nicotinate D-ribonucleotide
Step 1 of 1: nicotinate-nucleotide adenylyltransferase (EC 2.7.7.18). Genes: nadD (Pla52n_42710, A0A5C6APF4)
  nicotinate beta-D-ribonucleotide + ATP + H(+) = deamido-NAD(+) + diphosphate [RHEA:22860]

Sub-pathway: NAD(+) from deamido-NAD(+) (L-Gln route)
Step 1 of 1: NAD(+) synthase (glutamine-hydrolyzing) (EC 6.3.5.1). Genes: nadE (Pla52n_10640, A0A5C6BAL4)
  deamido-NAD(+) + L-glutamine + ATP + H2O = L-glutamate + AMP + diphosphate + NAD(+) + H(+) [RHEA:24384]
